Organism: Micromonospora zingiberis. Proteins placed by automatic annotation (unreviewed entries).

Sub-pathway: AMP from IMP
Step 1 of 2: adenylosuccinate synthase (EC 6.3.4.4). Genes: purA (E0H26_26030, A0A4R0G3Q3), purA (E0H26_25955, A0A4R0G8N8)
  IMP + L-aspartate + GTP = N(6)-(1,2-dicarboxyethyl)-AMP + GDP + phosphate + 2 H(+) [RHEA:15753]
Step 2 of 2: adenylosuccinate lyase (EC 4.3.2.2). Genes: E0H26_25915 (A0A4R0G4P7)
  (2S)-2-[5-amino-1-(5-phospho-beta-D-ribosyl)imidazole-4-carboxamido]succinate = 5-amino-1-(5-phospho-beta-D-ribosyl)imidazole-4-carboxamide + fumarate [RHEA:23920]
  N(6)-(1,2-dicarboxyethyl)-AMP = fumarate + AMP [RHEA:16853]

Pathway: AMP biosynthesis via de novo pathway (purine metabolism) in Micromonospora zingiberis.
